Pathway: Biosynthesis of various antibiotics - Priestia aryabhattai
KEGG pathway parh00998
Organism: Priestia aryabhattai (Prokaryotes > Bacteria > Bacilli > Priestia)
The steps and any description are KEGG's general ones. This genome's genes are matched to them by orthology.
Only part of this genome's gene assignments is listed here.
Class: Metabolism > Biosynthesis of other secondary metabolites

Reactions
Anthraniloyl-CoA => 2-Methylquinolin-4-ol. Anthraniloyl-CoA + 2 Malonyl-CoA <=> 2-Methylquinolin-4-ol + 3 CO2 + 3 CoA (R12049, EC 2.3.1.-). Catalysed by acyl carrier protein: acpP (I5S86_08480), I5S86_14930.
Phosphoenolpyruvate <=> 3-Phosphonopyruvate (R00661, EC 5.4.2.9). Catalysed by phosphoenolpyruvate phosphomutase: aepX (I5S86_23670).
